L-lysine biosynthesis via DAP pathway in Tigriopus californicus

Class: Amino-acid biosynthesis. Proteins placed by automatic annotation (unreviewed entries).

Sub-pathway: DL-2,6-diaminopimelate from LL-2,6-diaminopimelate
Step 1 of 1: diaminopimelate epimerase (EC 5.1.1.7). Genes: TCAL_09671 (A0A553NVU6)
  (2S,6S)-2,6-diaminopimelate = meso-2,6-diaminopimelate [RHEA:15393]
